FoF1-type ATP synthase in Intestinibacillus NTUH-41-i26

Genome GCF_032769475.1 (Clostridia); 8 of 12 orthologous groups present.

- AtpA, FoF1-type ATP synthase, alpha subunit (COG0056; EC 7.1.2.2): RX717_RS09320 (WP_107632052.1, 501 aa)
  ATP + H2O + 4 H(+)(in) = ADP + phosphate + 5 H(+)(out)
- AtpD, FoF1-type ATP synthase, beta subunit (COG0055; EC 7.1.2.2): RX717_RS09310 (WP_107632054.1, 465 aa)
  ATP + H2O + 4 H(+)(in) = ADP + phosphate + 5 H(+)(out)
- AtpG, FoF1-type ATP synthase, gamma subunit (COG0224; EC 7.1.2.2): RX717_RS09315 (WP_054327690.1, 288 aa)
  ATP + H2O + 4 H(+)(in) = ADP + phosphate + 5 H(+)(out)
- AtpH, FoF1-type ATP synthase, delta subunit (COG0712; EC 7.1.2.2): RX717_RS09325 (WP_054327691.1, 180 aa)
  ATP + H2O + 4 H(+)(in) = ADP + phosphate + 5 H(+)(out)
- AtpC, FoF1-type ATP synthase, epsilon subunit (COG0355; EC 7.1.2.2): RX717_RS09305 (WP_054327688.1, 133 aa)
  ATP + H2O + 4 H(+)(in) = ADP + phosphate + 5 H(+)(out)
- AtpB, FoF1-type ATP synthase, membrane subunit a (COG0356; EC 7.1.2.2): RX717_RS09340 (WP_242977956.1, 239 aa)
  ATP + H2O + 4 H(+)(in) = ADP + phosphate + 5 H(+)(out)
- AtpF, FoF1-type ATP synthase, membrane subunit b or b' (COG0711; EC 7.1.2.2): RX717_RS09330 (WP_082397241.1, 165 aa)
  ATP + H2O + 4 H(+)(in) = ADP + phosphate + 5 H(+)(out)
- AtpE, FoF1-type ATP synthase, membrane subunit c/Archaeal/vacuolar-type H+-ATPase, subunit K (COG0636; EC 7.1.2.2): RX717_RS09335 (WP_054327692.1, 87 aa)
  ATP + H2O + 4 H(+)(in) = ADP + phosphate + 5 H(+)(out)
Not found in this genome: AtpI (COG3312), AtpZ (COG5336), Atp1 (COG5756), AtpR (COG5757)
